MapMan bin: Protein modification > phosphorylation > TKL protein kinase superfamily > LRR-VIII protein kinase families
Species: Petunia axillaris
Database: MapMan bin assignment (PLAZA 5.0)
Identifier: 18.4.1.8
Parent bin: Protein modification > phosphorylation > TKL protein kinase superfamily
Child terms with annotated genes: Protein modification > phosphorylation > TKL protein kinase superfamily > LRR-VIII protein kinase families > protein kinase (LRR-VIII-1) (9); Protein modification > phosphorylation > TKL protein kinase superfamily > LRR-VIII protein kinase families > protein kinase (LRR-VIII-2) (9)

Protein modification > phosphorylation > TKL protein kinase superfamily > LRR-VIII protein kinase families > protein kinase (LRR-VIII-1) (9):
Peaxi162Scf00374g00213, Peaxi162Scf00374g00031, Peaxi162Scf00455g00112, Peaxi162Scf00374g00321, Peaxi162Scf00146g01127, Peaxi162Scf00194g00931, Peaxi162Scf00194g00091, Peaxi162Scf00194g00933, Peaxi162Scf00732g00138

Protein modification > phosphorylation > TKL protein kinase superfamily > LRR-VIII protein kinase families > protein kinase (LRR-VIII-2) (9):
Peaxi162Scf00154g00930, Peaxi162Scf00112g02222, Peaxi162Scf00452g00624, Peaxi162Scf00112g01910, Peaxi162Scf00112g01720, Peaxi162Scf00000g00708, Peaxi162Scf00128g00316, Peaxi162Scf00348g00017, Peaxi162Scf00112g01913
